ADP-L-glycero-beta-D-manno-heptose biosynthesis in Adhaeribacter radiodurans

Class: Nucleotide-sugar biosynthesis. Proteins placed by automatic annotation (unreviewed entries).

Sub-pathway: ADP-L-glycero-beta-D-manno-heptose from D-glycero-beta-D-manno-heptose 7-phosphate
Step 4 of 4: ADP-glyceromanno-heptose 6-epimerase (EC 5.1.3.20). Genes: rfaD (HUW48_21145, A0A7L7LBZ9)
  ADP-D-glycero-beta-D-manno-heptose = ADP-L-glycero-beta-D-manno-heptose [RHEA:17577]
